One subsystem of EMBL GEMs Pseudoruegeria lutimaris DSM 25294, a genome-scale metabolic model of Pseudoruegeria lutimaris DSM 25294: 3 reactions and 4 genes.
The model file names no subsystems; reactions are grouped by the subsystem or pathway that their identifiers have in BiGG, VMH, KEGG or MetaCyc, so a group may be only a fragment of its pathway.

reaction | equation | compartment | EC | gene rule | PMID
Pyruvate carboxylase | ATP + Bicarbonate + Pyruvate → ADP + H+ + Oxaloacetate + Phosphate | cytosol | 6.4.1.1 | WP_093157043.1 | -
Pyruvate dehydrogenase (dihydrolipoamide dehydrogenase) reversible | NAD+ + Dihydrolipoamide → H+ + NADH + Lipoamide | cytosol | 1.8.1.4 | WP_093154355.1 or WP_093163083.1 | -
Oxoglutarate dehydrogenase (lipoamide) | 2-Oxoglutarate + H+ + Lipoamide ⇌ CO2 + S Succinyldihydrolipoamide | cytosol | 1.2.4.2 | WP_093154344.1 | -

Genes: WP_093154344.1, WP_093157043.1, WP_093154355.1, WP_093163083.1

Subsystem: TCA cycle